Organism: Cyanidioschyzon merolae
Source: MapMan bin assignment (Mercator4 X4, Ensembl Plants 39)

Lectin chaperone (1):
- CYME_CMI213C (calnexin)

MapMan bin: Protein modification > protein folding and quality control > N-glycan-dependent machinery > CNX-CRT cycle
Identifier: 18.13.1.1
Parent bin: Protein modification > protein folding and quality control > N-glycan-dependent machinery
Child terms with annotated genes: Protein modification > protein folding and quality control > N-glycan-dependent machinery > CNX-CRT cycle > CNX lectin chaperone (1)
